# Cell cycle organisation > cytokinesis > endoplasmic reticulum (ER) reorganisation

Organism: Spirodela polyrhiza
Source: MapMan bin assignment (PLAZA 5.0)

Cell cycle organisation > cytokinesis > endoplasmic reticulum (ER) reorganisation > ER-associated protein (Reticulon) (9):
Spipo22G0022900, Spipo14G0043500, Spipo8G0043800, Spipo2G0119800, Spipo18G0010400, Spipo26G0009000, Spipo8G0024500, Spipo3G0003300, Spipo12G0003500

Cell cycle organisation > cytokinesis > endoplasmic reticulum (ER) reorganisation > ER tubulae formation factor (RHD3/RL) (2):
Spipo24G0024500, Spipo21G0025800

Cell cycle organisation > cytokinesis > endoplasmic reticulum (ER) reorganisation > regulatory E3 ubiquitin protein ligase (LUNAPARK) (2):
Spipo17G0037400 Spipo1G0049200

Cell cycle organisation > cytokinesis > endoplasmic reticulum (ER) reorganisation > ER body formation factor (NAIP) (2):
- Spipo3G0045900
- Spipo0G0042000

Identifier: 13.4.5
Parent bin: Cell cycle organisation > cytokinesis
Child terms with annotated genes: Cell cycle organisation > cytokinesis > endoplasmic reticulum (ER) reorganisation > ER-associated protein (Reticulon) (9); Cell cycle organisation > cytokinesis > endoplasmic reticulum (ER) reorganisation > ER tubulae formation factor (RHD3/RL) (2); Cell cycle organisation > cytokinesis > endoplasmic reticulum (ER) reorganisation > regulatory E3 ubiquitin protein ligase (LUNAPARK) (2); Cell cycle organisation > cytokinesis > endoplasmic reticulum (ER) reorganisation > ER body formation factor (NAIP) (2)
